# Solute transport > carrier-mediated transport > VIT family > metal cation transporter (VIT)

Organism: Oropetium thomaeum
Source: MapMan bin assignment (PLAZA 5.0)

Genes assigned to this bin (2):
- Ot_Chr6_g22701
- Ot_Chr2_g06010

Identifier: 24.2.12.1
Parent bin: Solute transport > carrier-mediated transport > VIT family
